A KEGG organism pathway
Organism: Flammeovirga kamogawensis (Prokaryotes > Bacteria > Bacteroidota > Flammeovirga)
The steps and any description are KEGG's general ones. This genome's genes are matched to them by orthology.

[Reaction sequence 1]
1. D-Fructose 6-phosphate <=> D-Mannose 6-phosphate. D-Mannose 6-phosphate <=> D-Fructose 6-phosphate (R00772, EC 5.3.1.8). Catalysed by mannose-6-phosphate isomerase: manA (KM029_17980).
2. D-Mannose 6-phosphate <=> D-Mannose 1-phosphate (R01818, EC 5.4.2.8). Catalysed by phosphomannomutase: glmM (KM029_13515).
3. D-Mannose 1-phosphate <=> GDP-mannose. GTP + D-Mannose 1-phosphate <=> Diphosphate + GDP-mannose (R00885, EC 2.7.7.13). Catalysed by mannose-1-phosphate guanylyltransferase: KM029_13825.

[Reaction sequence 2]
1. alpha-D-Galactose => alpha-D-Galactose 1-phosphate. ATP + alpha-D-Galactose <=> ADP + alpha-D-Galactose 1-phosphate (R01092, EC 2.7.1.6). Catalysed by galactokinase: galK (KM029_24280).
2. alpha-D-Galactose 1-phosphate <=> UDP-alpha-D-galactose. UDP-glucose + alpha-D-Galactose 1-phosphate <=> D-Glucose 1-phosphate + UDP-alpha-D-galactose (R00955, EC 2.7.7.12). Catalysed by UDPglucose--hexose-1-phosphate uridylyltransferase: KM029_23270, KM029_24275.

[Reaction sequence 3 (genes listed for only part of it)]
1. D-Fructose 6-phosphate => D-Glucosamine 6-phosphate. L-Glutamine + D-Fructose 6-phosphate <=> L-Glutamate + D-Glucosamine 6-phosphate (R00768, EC 2.6.1.16). Catalysed by glutamine---fructose-6-phosphate transaminase (isomerizing): glmS (KM029_01640).
2. D-Glucosamine 6-phosphate <=> alpha-D-Glucosamine 1-phosphate. Reaction R02060. No gene is listed for this step.
3. alpha-D-Glucosamine 1-phosphate => N-Acetyl-alpha-D-glucosamine 1-phosphate. Reaction R05332. No gene is listed for this step.
4. N-Acetyl-alpha-D-glucosamine 1-phosphate => UDP-N-acetyl-alpha-D-glucosamine. Reaction R00416. No gene is listed for this step.
5. UDP-N-acetyl-alpha-D-glucosamine => UDP-N-acetyl-3-(1-carboxyvinyl)-D-glucosamine. Phosphoenolpyruvate + UDP-N-acetyl-alpha-D-glucosamine <=> UDP-N-acetyl-3-(1-carboxyvinyl)-D-glucosamine + Orthophosphate (R00660, EC 2.5.1.7). Catalysed by UDP-N-acetylglucosamine 1-carboxyvinyltransferase: murA (KM029_16095).
6. UDP-N-acetyl-3-(1-carboxyvinyl)-D-glucosamine => UDP-N-acetylmuramate. UDP-N-acetylmuramate + NAD+ <=> UDP-N-acetyl-3-(1-carboxyvinyl)-D-glucosamine + NADH + H+ (R03191, EC 1.3.1.98). Catalysed by UDP-N-acetylmuramate dehydrogenase: murB (KM029_03080). Alternatively: UDP-N-acetylmuramate + NADP+ <=> UDP-N-acetyl-3-(1-carboxyvinyl)-D-glucosamine + NADPH + H+ (R03192, EC 1.3.1.98). Catalysed by UDP-N-acetylmuramate dehydrogenase: murB.

[Reaction sequence 4 (genes listed for only part of it)]
1. alpha-D-Glucose => alpha-D-Glucose 6-phosphate. ATP + alpha-D-Glucose <=> ADP + alpha-D-Glucose 6-phosphate (R01786, EC 2.7.1.2). Catalysed by glucokinase: KM029_04525, KM029_11320, KM029_11330.
2. alpha-D-Glucose 6-phosphate <=> D-Glucose 1-phosphate. D-Glucose 1-phosphate <=> alpha-D-Glucose 6-phosphate (R00959, EC 5.4.2.2). Catalysed by phosphoglucomutase: KM029_06135.
3. D-Glucose 1-phosphate <=> UDP-glucose. Reaction R00289. No gene is listed for this step.

[Further reactions]
  1,6-Anhydro-N-acetyl-beta-muramate => N-Acetylmuramic acid 6-phosphate. ATP + 1,6-Anhydro-N-acetyl-beta-muramate + H2O <=> ADP + N-Acetylmuramic acid 6-phosphate (R12755, EC 2.7.1.170). Catalysed by anhydro-N-acetylmuramic acid kinase: KM029_18530.
  UDP-glucose => UDP-glucuronate. UDP-glucose + H2O + 2 NAD+ <=> UDP-glucuronate + 2 NADH + 2 H+ (R00286, EC 1.1.1.22). Catalysed by UDPglucose 6-dehydrogenase: KM029_11535.
  UDP-glucose <=> UDP-alpha-D-galactose (R00291, EC 5.1.3.2). Catalysed by UDP-glucose 4-epimerase: galE (KM029_18070), galE (KM029_24270).
  D-Glucosamine 6-phosphate => D-Fructose 6-phosphate. D-Glucosamine 6-phosphate + H2O <=> D-Fructose 6-phosphate + Ammonia (R00765, EC 3.5.99.6). Catalysed by glucosamine-6-phosphate deaminase: nagB (KM029_15380).
  UDP-N-acetyl-alpha-D-glucosamine <=> UDP-N-acetyl-D-galactosamine (R00418, EC 5.1.3.7). Catalysed by UDP-N-acetylglucosamine/UDP-N-acetyl-alpha-D-glucosaminouronate 4-epimerase: KM029_13835.
  UDP-N-acetyl-alpha-D-glucosamine <=> UDP-N-acetyl-D-mannosamine (R00420, EC 5.1.3.14). Catalysed by UDP-N-acetylglucosamine 2-epimerase (non-hydrolysing): wecB (KM029_05890).
  Chitin => N-Acetyl-D-glucosamine. Chitin + H2O <=> N-Acetyl-D-glucosamine + Chitin (R01206, EC 3.2.1.14). Catalysed by chitinase: KM029_05095, KM029_06205.
  Chitin => Chitobiose. Chitin + H2O <=> Chitobiose + Chitin (R02334, EC 3.2.1.14). Catalysed by chitinase: KM029_05095, KM029_06205.
  Chitobiose => N-Acetyl-D-glucosamine. Chitobiose + H2O <=> 2 N-Acetyl-D-glucosamine (R00022, EC 3.2.1.52). Catalysed by hexosaminidase: KM029_02850, KM029_06150, KM029_21905.
  N-Acetylmuramic acid 6-phosphate <=> N-Acetyl-D-glucosamine 6-phosphate. (R)-Lactate + N-Acetyl-D-glucosamine 6-phosphate <=> N-Acetylmuramic acid 6-phosphate + H2O (R08555, EC 4.2.1.126). Catalysed by N-acetylmuramic acid 6-phosphate etherase: murQ (KM029_03450).
  alpha-D-Glucose 6-phosphate <=> beta-D-Fructose 6-phosphate (R02740, EC 5.3.1.9). Catalysed by glucose-6-phosphate isomerase: pgi (KM029_18950).
  alpha-D-Glucose 6-phosphate <=> D-Fructose 6-phosphate (R13199, EC 5.3.1.9). Catalysed by glucose-6-phosphate isomerase: pgi.
  D-Glucose 1-phosphate <=> CDP-glucose. CTP + D-Glucose 1-phosphate <=> Diphosphate + CDP-glucose (R00956, EC 2.7.7.33). Catalysed by glucose-1-phosphate cytidylyltransferase: rfbF (KM029_05910).
  D-Glucose 1-phosphate => dTDP-glucose. dTTP + D-Glucose 1-phosphate <=> Diphosphate + dTDP-glucose (R02328, EC 2.7.7.24). Catalysed by glucose-1-phosphate thymidylyltransferase: KM029_03350, KM029_08230, rfbA (KM029_13845).
  1,4-beta-D-Xylan => D-Xylose. D-Xylose + 1,4-beta-D-Xylan <=> 1,4-beta-D-Xylan + H2O (R01433, EC 3.2.1.37). Catalysed by xylan 1,4-beta-xylosidase: KM029_26595.

The pathway described above: Amino sugar and nucleotide sugar metabolism - Flammeovirga kamogawensis
KEGG pathway fka00520
Class: Metabolism > Glycan biosynthesis and metabolism

[Modules complete in this genome]
  UDP-Gal biosynthesis, Gal => UDP-Gal (M00554)
  GDP-Man biosynthesis, Fru-6P => GDP-Man (M01000)
